A KEGG organism pathway
Organism: Cervus canadensis (wapiti) (Eukaryotes > Animals > Mammals > Artiodactyla)
The steps and any description are KEGG's general ones. This genome's genes are matched to them by orthology.

[Interactions and regulation (reference wiring, genes placed by orthology)]
  Key: -> activation, -| inhibition, => induced expression, =| repressed expression, --- binding, -+- dissociation, ..> indirect effect, -/- lost interaction, ... state change.
  L-Leucine -| SESN2
  SESN2 -| MIOS group (MIOS, SEH1L, WDR24, WDR59, SEC13)
  MIOS group -| DEPDC5/NPRL2/NPRL3
  DEPDC5/NPRL2/NPRL3 -| RRAGB/RRAGA
  RRAGB/RRAGA --- RRAGD/RRAGC/122432032 [RRAGC_D]
  L-Arginine -| CASTOR1
  CASTOR1 -| MIOS group
  CASTOR1 --- CASTOR2
  SLC7A5 --- SLC3A2
  AMP -> PRKAA2/PRKAA1
  PRKAA2/PRKAA1 -> the complex of TSC1/TSC2 + 122429801 [TBC1D7] (phosphorylation)
  PRKAA2/PRKAA1 -| MTOR (phosphorylation)
  the complex of TSC1/TSC2 + 122429801 [TBC1D7] -| RHEB
  RHEB -> MTOR
  MTOR --- MLST8; TELO2; RPTOR; TTI1
  MTOR -> CLIP1; GRB10; LPIN2 group (LPIN2, LPIN1, LPIN3, 122423757 [LPIN]); RPS6KB2/RPS6KB1 (phosphorylation)
  MTOR -| ULK1/ULK2; EIF4EBP1 (phosphorylation)
  TELO2 --- TTI1
  EIF4EBP1 -| EIF4E/EIF4E2/EIF4E1B
  RPS6KB2/RPS6KB1 -> EIF4B/122454541 [EIF4B]; RPS6 group (RPS6, 122421346 [RP-S6e], 122423142 [RP-S6e], 122425446 [RP-S6e], 122425560 [RP-S6e], 122425744 [RP-S6e], 122433037 [RP-S6e], 122434130 [RP-S6e], 122439570 [RP-S6e], 122439586 [RP-S6e], 122440004 [RP-S6e], 122444818 [RP-S6e], 122447131 [RP-S6e], 122453193 [RP-S6e], 122454463 [RP-S6e]) (phosphorylation)
  the complex of STRADA/STRADB + CAB39/CAB39L -> PRKAA2/PRKAA1 (phosphorylation)
  SLC38A9 -> LAMTOR1 group (LAMTOR1, LAMTOR2, LAMTOR3, LAMTOR4, LAMTOR5, 122427453 [LAMTOR3], 122428343 [LAMTOR5], 122435547 [LAMTOR5])
  LAMTOR1 group -> the complex of RRAGB/RRAGA + RRAGD/RRAGC/122432032 [RRAGC_D]
  the complex of RRAGB/RRAGA + RRAGD/RRAGC/122432032 [RRAGC_D] -> MTOR
  ATP6V1A group (ATP6V1A, ATP6V1B2, ATP6V1B1, ATP6V1C2, ATP6V1C1, ATP6V1D, ATP6V1E1, ATP6V1E2, ATP6V1F, ATP6V1G2, ATP6V1G1, ATP6V1G3, ATP6V1H, 122446188 [ATPeV1D], 122450380 [ATPeV1D], 122452510 [ATPeV1D], 122427754 [ATPeV1E], 122453727 [ATPeV1E], 122423111 [ATPeV1G], 122428355 [ATPeV1G]) -> LAMTOR1 group
  FNIP1/FNIP2 --- FLCN
  the complex of FLCN + FNIP1/FNIP2 -> the complex of RRAGB/RRAGA + RRAGD/RRAGC/122432032 [RRAGC_D]
  SKP2 -| RRAGB/RRAGA (ubiquitination)
  RNF152 -| RRAGB/RRAGA (ubiquitination)
  WNT1 group (WNT1, WNT2B, WNT2, WNT3A, WNT3, WNT4, WNT5B, WNT5A, WNT6, WNT7B, WNT7A, WNT8A, WNT8B, WNT9B, WNT9A, WNT10A, WNT10B, WNT11, WNT16) -> the complex of FZD7 group (FZD7, FZD1, FZD2, FZD3, FZD4, FZD5, FZD8, FZD6, FZD9, FZD10) + LRP6/LRP5
  the complex of FZD7 group + LRP6/LRP5 -> DVL3/DVL2/DVL1
  DVL3/DVL2/DVL1 -| GSK3B
  GSK3B -> the complex of TSC1/TSC2 + 122429801 [TBC1D7] (phosphorylation)
  TNF -> TNFRSF1A
  TNFRSF1A -> IKBKB
  IKBKB -| the complex of TSC1/TSC2 + 122429801 [TBC1D7] (phosphorylation)
  FZD7 group --- LRP6/LRP5
  DDIT4 -> the complex of TSC1/TSC2 + 122429801 [TBC1D7]
  DEPTOR -| MTOR
  PTEN -| Phosphatidylinositol-3,4,5-trisphosphate (phosphorylation)
  Phosphatidylinositol-3,4,5-trisphosphate -> PDPK1
  PDPK1 -> AKT2/AKT3/AKT1 (phosphorylation)
  AKT2/AKT3/AKT1 -> CHUK
  AKT2/AKT3/AKT1 -| AKT1S1; the complex of TSC1/TSC2 + 122429801 [TBC1D7] (phosphorylation)
  AKT1S1 -| RPTOR; MTOR
  CHUK -> MTOR (phosphorylation)
  MTOR --- RICTOR
  MTOR -> RHOA; PRKCA/PRKCB/PRKCG; SGK1 (phosphorylation)
  RICTOR --- MAPKAP1; PRR5/PRR5L
  IGF1/INS -> IGF1R/INSR
  IGF1R/INSR -> GRB2; IRS1
  GRB2 -> SOS1/SOS2
  SOS1/SOS2 -> HRAS group (HRAS, KRAS, NRAS, 122446047 [KRAS])
  HRAS group -> BRAF/RAF1
  BRAF/RAF1 -> MAP2K1 group (MAP2K1, 122440231 [MAP2K2], 122440910 [MAP2K2], 122446062 [MAP2K2]) (phosphorylation)
  MAP2K1 group -> MAPK3/MAPK1/122447261 [ERK] (phosphorylation)
  MAPK3/MAPK1/122447261 [ERK] -> RPS6KA1 group (RPS6KA1, RPS6KA2, RPS6KA3, RPS6KA6) (phosphorylation)
  MAPK3/MAPK1/122447261 [ERK] -| the complex of TSC1/TSC2 + 122429801 [TBC1D7] (phosphorylation)
  RPS6KA1 group -| the complex of TSC1/TSC2 + 122429801 [TBC1D7] (phosphorylation)
  IRS1 -> PIK3CA group (PIK3CA, PIK3CD, PIK3R3, PIK3R2, PIK3R1, 122445271 [PIK3CA_B_D]) (phosphorylation)
  PIK3CA group -> Phosphatidylinositol-3,4,5-trisphosphate
  PIK3CA group -> MTOR (phosphorylation)
  GRB10 -| IGF1R/INSR
  RPS6KB2/RPS6KB1 -| IRS1 (phosphorylation)

[Genes]
  PRKCG (122420171): protein kinase C gamma type [K19663; EC 2.7.11.13]
  AKT1S1 (122420257): proline-rich AKT1 substrate 1 isoform X1 [K16184]
  AKT2 (122420500): RAC-beta serine/threonine-protein kinase [K04456; EC 2.7.11.1]
  DEPDC5 (122420509): GATOR complex protein DEPDC5 isoform X1 [K20404]
  SLC7A5 (122420559): large neutral amino acids transporter small subunit 1 [K13780]
  WDR59 (122420828): GATOR complex protein WDR59 isoform X1 [K20409]
  CASTOR1 (122421016): cytosolic arginine sensor for mTORC1 subunit 1 isoform X1 [K23080]
  122421346: 40S ribosomal protein S6-like [K02991]
  LAMTOR3 (122422041): ragulator complex protein LAMTOR3 [K04370]
  EIF4E (122422342): eukaryotic translation initiation factor 4E isoform X1 [K03259]
  RRAGD (122422796): ras-related GTP-binding protein D [K16186]
  ATP6V1E1 (122423035): V-type proton ATPase subunit E 1 [K02150]
  LRP6 (122423049): low-density lipoprotein receptor-related protein 6 isoform X1 [K03068]
  WNT5B (122423100): protein Wnt-5b [K00444]
  122423111: V-type proton ATPase subunit G 1-like [K02152]
  122423142: 40S ribosomal protein S6-like [K02991]
  TNFRSF1A (122423229): tumor necrosis factor receptor superfamily member 1A isoform X1 [K03158]
  IGF1 (122423293): insulin-like growth factor I isoform X1 [K05459]
  PRR5 (122423507): proline-rich protein 5 isoform X1 [K20411]
  122423757: LOW QUALITY PROTEIN: phosphatidate phosphatase LPIN2-like [K15728; EC 3.1.3.4]
  KRAS (122423876): GTPase KRas isoform X1 [K07827]
  WNT7B (122423904): protein Wnt-7b isoform X1 [K00572]
  CLIP1 (122424028): CAP-Gly domain-containing linker protein 1 isoform X1 [K10421]
  WNT5A (122424423): protein Wnt-5a [K00444]
  NPRL2 (122424549): GATOR complex protein NPRL2 [K20405]
  SEC13 (122424636): protein SEC13 homolog [K14004]
  PRKCA (122424748): protein kinase C alpha type isoform X1 [K02677; EC 2.7.11.13]
  RHOA (122424963): transforming protein RhoA [K04513]
  RAF1 (122425059): RAF proto-oncogene serine/threonine-protein kinase isoform X1 [K04366; EC 2.7.11.1]
  WNT7A (122425114): protein Wnt-7a [K00572]
  122425446: 40S ribosomal protein S6-like [K02991]
  SEH1L (122425455): nucleoporin SEH1 isoform X1 [K14299]
  RNF152 (122425456): E3 ubiquitin-protein ligase RNF152 [K15705; EC 2.3.2.27]
  122425560: 40S ribosomal protein S6-like [K02991]
  122425744: 40S ribosomal protein S6 [K02991]
  LPIN2 (122425885): phosphatidate phosphatase LPIN2 isoform X1 [K15728; EC 3.1.3.4]
  FZD7 (122426021): frizzled-7 [K02432]
  FZD5 (122426066): frizzled-5 [K02375]
  CAB39 (122426100): calcium-binding protein 39 [K08272]
  STRADB (122426161): STE20-related kinase adapter protein beta [K17532]
  EIF4E2 (122426266): eukaryotic translation initiation factor 4E type 2 isoform X1 [K03259]
  RPS6KA1 (122426433): ribosomal protein S6 kinase alpha-1 isoform X1 [K04373; EC 2.7.11.1]
  SESN2 (122426658): sestrin-2 [K20394]
  WNT10A (122426703): protein Wnt-10a [K01357]
  WNT6 (122426705): protein Wnt-6 [K00445]
  WNT4 (122426808): protein Wnt-4 isoform X1 [K00408]
  IRS1 (122426865): insulin receptor substrate 1 [K16172]
  EIF4B (122427209): eukaryotic translation initiation factor 4B isoform X1 [K03258]
  WNT1 (122427439): proto-oncogene Wnt-1 [K03209]
  122427453: ragulator complex protein LAMTOR3-like [K04370]
  WNT10B (122427584): protein Wnt-10b [K01357]
  122427754: LOW QUALITY PROTEIN: V-type proton ATPase subunit E 1-like [K02150]
  122428343: ragulator complex protein LAMTOR5 [K16344]
  122428355: V-type proton ATPase subunit G 1 [K02152]
  ATP6V1G2 (122429765): V-type proton ATPase subunit G 2 isoform X1 [K02152]
  122429801: TBC1 domain family member 7 [K20396]
  TNF (122430072): tumor necrosis factor [K03156]
  LRP5 (122430564): low-density lipoprotein receptor-related protein 5 isoform X1 [K03068]
  HRAS (122430591): GTPase HRas isoform X1 [K02833]
  SLC3A2 (122430855): 4F2 cell-surface antigen heavy chain [K06519]
  FZD4 (122430895): frizzled-4 [K02354]
  RPS6KB2 (122430962): ribosomal protein S6 kinase beta-2 isoform X1 [K04688; EC 2.7.11.1]
  INS (122430981): insulin [K04526]
  ATP6V1G1 (122431701): V-type proton ATPase subunit G 1 [K02152]
  ATP6V1B2 (122431847): V-type proton ATPase subunit B, brain isoform [K02147]
  122432032: Ras-related GTP-binding protein C/D [K16186]
  LAMTOR2 (122432255): ragulator complex protein LAMTOR2 [K20398]
  EIF4EBP1 (122432485): eukaryotic translation initiation factor 4E-binding protein 1 [K07205]
  IKBKB (122432633): inhibitor of nuclear factor kappa-B kinase subunit beta isoform X1 [K07209; EC 2.7.11.10]
  PDPK1 (122432732): 3-phosphoinositide-dependent protein kinase 1 [K06276; EC 2.7.11.1]
  TELO2 (122432772): telomere length regulation protein TEL2 homolog isoform X1 [K11137]
  FZD9 (122432799): frizzled-9 [K02842]
  LAMTOR4 (122432842): ragulator complex protein LAMTOR4 [K20399]
  CASTOR2 (122432997): cytosolic arginine sensor for mTORC1 subunit 2 [K23081]
  MAPK3 (122433033): mitogen-activated protein kinase 3 [K04371; EC 2.7.11.24]
  122433037: 40S ribosomal protein S6-like [K02991]
  PRKCB (122433081): protein kinase C beta type isoform X1 [K19662; EC 2.7.11.13]
  MLST8 (122433215): target of rapamycin complex subunit LST8 [K08266]
  TSC2 (122433316): tuberin isoform X1 [K07207]
  WDR24 (122433621): GATOR complex protein WDR24 [K20408]
  NPRL3 (122433633): GATOR complex protein NPRL3 [K20406]
  SGK1 (122434060): serine/threonine-protein kinase Sgk1 isoform X1 [K13302; EC 2.7.11.1]
  122434130: 40S ribosomal protein S6-like [K02991]
  RPS6KA2 (122434217): ribosomal protein S6 kinase alpha-2 isoform X1 [K04373; EC 2.7.11.1]
  RPS6KA3 (122434323): ribosomal protein S6 kinase alpha-3 isoform X1 [K04373; EC 2.7.11.1]
  RRAGB (122435239): ras-related GTP-binding protein B isoform X1 [K16185]
  RPS6KA6 (122435331): ribosomal protein S6 kinase alpha-6 isoform X1 [K04373; EC 2.7.11.1]
  122435547: ragulator complex protein LAMTOR5 [K16344]
  NRAS (122435924): GTPase NRas [K07828]
  WNT2B (122436531): protein Wnt-2b [K00182]
  LAMTOR5 (122436558): ragulator complex protein LAMTOR5 [K16344]
  GRB2 (122436698): growth factor receptor-bound protein 2 [K04364]
  PRKAA2 (122436917): 5'-AMP-activated protein kinase catalytic subunit alpha-2 isoform X1 [K07198; EC 2.7.11.31]
  PIK3R3 (122437038): phosphatidylinositol 3-kinase regulatory subunit gamma isoform X1 [K02649]
  RRAGC (122437190): ras-related GTP-binding protein C [K16186]
  GRB10 (122438048): growth factor receptor-bound protein 10 isoform X1 [K20064]
  FZD1 (122438068): frizzled-1 [K02432]
  MIOS (122438129): GATOR complex protein MIOS [K20407]
  RPTOR (122438212): regulatory-associated protein of mTOR isoform X1 [K07204]
  WNT2 (122438339): protein Wnt-2 [K00182]
  WNT16 (122438578): protein Wnt-16 [K01558]
  ATP6V1F (122438622): V-type proton ATPase subunit F [K02151]
  BRAF (122438725): serine/threonine-protein kinase B-raf isoform X1 [K04365; EC 2.7.11.1]
  RHEB (122438889): GTP-binding protein Rheb [K07208]
  WNT8A (122439209): protein Wnt-8a isoform X1 [K00714]
  EIF4E1B (122439269): eukaryotic translation initiation factor 4E type 1B [K03259]
  WNT3A (122439332): protein Wnt-3a [K00312]
  122439570: 40S ribosomal protein S6-like [K02991]
  122439586: 40S ribosomal protein S6-like isoform X1 [K02991]
  STRADA (122439719): STE20-related kinase adapter protein alpha isoform X1 [K08271]
  122440004: 40S ribosomal protein S6 [K02991]
  FNIP1 (122440135): folliculin-interacting protein 1 isoform X1 [K20400]
  WNT3 (122440141): proto-oncogene Wnt-3 [K00312]
  WNT9B (122440147): protein Wnt-9b [K01064]
  122440231: dual specificity mitogen-activated protein kinase kinase 2-like [K04369; EC 2.7.12.2]
  INSR (122440366): insulin receptor isoform X1 [K04527; EC 2.7.10.1]
  FZD2 (122440461): frizzled-2 [K02235]
  WNT9A (122440612): protein Wnt-9a [K01064]
  PIK3R2 (122440740): LOW QUALITY PROTEIN: phosphatidylinositol 3-kinase regulatory subunit beta [K02649]
  122440910: dual specificity mitogen-activated protein kinase kinase 2-like [K04369; EC 2.7.12.2]
  ATP6V1B1 (122441527): V-type proton ATPase subunit B, kidney isoform [K02147]
  SOS1 (122441591): son of sevenless homolog 1 isoform X1 [K03099]
  ATP6V1E2 (122441639): V-type proton ATPase subunit E 2 isoform X1 [K02150]
  LPIN1 (122442060): phosphatidate phosphatase LPIN1 isoform X1 [K15728; EC 3.1.3.4]
  ATP6V1C2 (122442070): V-type proton ATPase subunit C 2 isoform X1 [K02148]
  MAPKAP1 (122442164): target of rapamycin complex 2 subunit MAPKAP1 isoform X1 [K20410]
  TSC1 (122442300): hamartin isoform X1 [K07206]
  MAP2K1 (122443062): dual specificity mitogen-activated protein kinase kinase 1 isoform X1 [K04368; EC 2.7.12.2]
  SOS2 (122443464): son of sevenless homolog 2 isoform X1 [K03099]
  ATP6V1D (122443775): V-type proton ATPase subunit D [K02149]
  FLCN (122443811): folliculin isoform X1 [K09594]
  ULK2 (122444474): serine/threonine-protein kinase ULK2 isoform X1 [K08269; EC 2.7.11.1]
  122444818: 40S ribosomal protein S6 [K02991]
  DVL3 (122444865): segment polarity protein dishevelled homolog DVL-3 isoform X1 [K02353]
  PIK3CA (122444906): phosphatidylinositol 4,5-bisphosphate 3-kinase catalytic subunit alpha isoform [K00922; EC 2.7.1.153]
  122445271: phosphatidylinositol 4 [K00922; EC 2.7.1.153]
  ATP6V1A (122445555): V-type proton ATPase catalytic subunit A [K02145; EC 7.1.2.2]
  GSK3B (122445589): glycogen synthase kinase-3 beta isoform X1 [K03083; EC 2.7.11.26]
  WNT8B (122446043): protein Wnt-8b [K00714]
  CHUK (122446045): inhibitor of nuclear factor kappa-B kinase subunit alpha isoform X1 [K04467; EC 2.7.11.10]
  122446047: GTPase KRas [K07827]
  122446062: LOW QUALITY PROTEIN: dual specificity mitogen-activated protein kinase kinase 2-like [K04369; EC 2.7.12.2]
  122446188: V-type proton ATPase subunit D-like [K02149]
  PTEN (122446193): phosphatidylinositol 3,4,5-trisphosphate 3-phosphatase and dual-specificity protein phosphatase PTEN isoform X1 [K01110; EC 3.1.3.16, 3.1.3.48, 3.1.3.67]
  DVL2 (122446196): segment polarity protein dishevelled homolog DVL-2 isoform X1 [K02353]
  DDIT4 (122446421): DNA damage-inducible transcript 4 protein [K08270]
  122447131: 40S ribosomal protein S6 [K02991]
  122447261: mitogen-activated protein kinase 1-like [K04371; EC 2.7.11.24]
  CAB39L (122447614): calcium-binding protein 39-like [K08272]
  TTI1 (122447954): TELO2-interacting protein 1 homolog [K20403]
  FZD8 (122448204): frizzled-8 [K02375]
  LPIN3 (122448706): phosphatidate phosphatase LPIN3 isoform X1 [K15728; EC 3.1.3.4]
  PRR5L (122449414): proline-rich protein 5-like isoform X1 [K20411]
  LAMTOR1 (122449553): ragulator complex protein LAMTOR1 [K20397]
  WNT11 (122449784): protein Wnt-11 [K01384]
  RPS6KB1 (122450141): ribosomal protein S6 kinase beta-1 isoform X1 [K04688; EC 2.7.11.1]
  122450380: V-type proton ATPase subunit D-like [K02149]
  DEPTOR (122450967): DEP domain-containing mTOR-interacting protein [K20402]
  ATP6V1C1 (122451092): V-type proton ATPase subunit C 1 [K02148]
  ATP6V1H (122451129): V-type proton ATPase subunit H isoform X1 [K02144]
  FZD6 (122451193): frizzled-6 [K02376]
  PIK3CD (122451688): phosphatidylinositol 4,5-bisphosphate 3-kinase catalytic subunit delta isoform isoform X1 [K00922; EC 2.7.1.153]
  ATP6V1G3 (122452259): V-type proton ATPase subunit G 3 [K02152]
  MTOR (122452383): serine/threonine-protein kinase mTOR [K07203; EC 2.7.11.1]
  DVL1 (122452413): segment polarity protein dishevelled homolog DVL-1 isoform X1 [K02353]
  AKT3 (122452448): RAC-gamma serine/threonine-protein kinase isoform X1 [K04456; EC 2.7.11.1]
  122452510: V-type proton ATPase subunit D-like [K02149]
  RPS6 (122452832): 40S ribosomal protein S6 [K02991]
  RRAGA (122453124): ras-related GTP-binding protein A [K16185]
  FZD3 (122453133): frizzled-3 isoform X1 [K02329]
  122453193: 40S ribosomal protein S6-like [K02991]
  FNIP2 (122453423): folliculin-interacting protein 2 isoform X1 [K20401]
  122453727: V-type proton ATPase subunit E 1-like [K02150]
  PRKAA1 (122454166): 5'-AMP-activated protein kinase catalytic subunit alpha-1 isoform X1 [K07198; EC 2.7.11.31]
  RICTOR (122454205): rapamycin-insensitive companion of mTOR isoform X1 [K08267]
  SLC38A9 (122454257): sodium-coupled neutral amino acid transporter 9 isoform X1 [K14995]
  ULK1 (122454327): serine/threonine-protein kinase ULK1 [K21357; EC 2.7.11.1]
  SKP2 (122454407): S-phase kinase-associated protein 2 isoform X1 [K03875]
  122454463: 40S ribosomal protein S6-like [K02991]
  FZD10 (122454464): frizzled-10 [K02842]
  122454541: translation initiation factor 4B [K03258]
  PIK3R1 (122454626): phosphatidylinositol 3-kinase regulatory subunit alpha isoform X1 [K02649]
  IGF1R (122454848): insulin-like growth factor 1 receptor isoform X1 [K05087; EC 2.7.10.1]
  AKT1 (122455107): RAC-alpha serine/threonine-protein kinase [K04456; EC 2.7.11.1]
  MAPK1 (122455309): mitogen-activated protein kinase 1 [K04371; EC 2.7.11.24]

[Compounds on the reference map, across all species]
AMP; L-Arginine; L-Leucine; Phosphatidylinositol-3,4,5-trisphosphate

The pathway described above: mTOR signaling pathway - Cervus canadensis (wapiti)
KEGG pathway ccad04150
Class: Environmental Information Processing > Signal transduction

The mammalian (mechanistic) target of rapamycin (mTOR) is a highly conserved serine/threonine protein kinase, which exists in two complexes termed mTOR complex 1 (mTORC1) and 2 (mTORC2). mTORC1 contains mTOR, Raptor, PRAS40, Deptor, mLST8, Tel2 and Tti1. mTORC1 is activated by the presence of growth factors, amino acids, energy status, stress and oxygen levels to regulate several biological processes, including lipid metabolism, autophagy, protein synthesis and ribosome biogenesis. On the other hand, mTORC2, which consists of mTOR, mSin1, Rictor, Protor, Deptor, mLST8, Tel2 and Tti1, responds to growth factors and controls cytoskeletal organization, metabolism and survival.

[Related pathways]
  Glycerolipid metabolism; MAPK signaling pathway; Autophagy - animal; PI3K-Akt signaling pathway; AMPK signaling pathway; Regulation of actin cytoskeleton; Insulin signaling pathway
